Isopentenyl diphosphate biosynthesis via DXP pathway in Andreesenella acetica

Class: Isoprenoid biosynthesis. Proteins placed by automatic annotation (unreviewed entries).

Sub-pathway: isopentenyl diphosphate from 1-deoxy-D-xylulose 5-phosphate
Step 1 of 6: 1-deoxy-D-xylulose-5-phosphate reductoisomerase (EC 1.1.1.267). Genes: dxr (CACET_c19940, A0A0D8I9P2)
  2-C-methyl-D-erythritol 4-phosphate + NADP(+) = 1-deoxy-D-xylulose 5-phosphate + NADPH + H(+) [RHEA:13717]
Step 2 of 6: 2-C-methyl-D-erythritol 4-phosphate cytidylyltransferase (EC 2.7.7.60). Genes: ispD (CACET_c36510, A0A0G3WGR2)
  2-C-methyl-D-erythritol 4-phosphate + CTP + H(+) = 4-CDP-2-C-methyl-D-erythritol + diphosphate [RHEA:13429]
Step 3 of 6: 4-(cytidine 5'-diphospho)-2-C-methyl-D-erythritol kinase (EC 2.7.1.148). Genes: ispE (CACET_c37090, A0A0D8IAC6)
  4-CDP-2-C-methyl-D-erythritol + ATP = 4-CDP-2-C-methyl-D-erythritol 2-phosphate + ADP + H(+) [RHEA:18437]
Step 4 of 6: 2-C-methyl-D-erythritol 2,4-cyclodiphosphate synthase (EC 4.6.1.12). Genes: ispF (CACET_c36500, A0A0D8I7P0)
  4-CDP-2-C-methyl-D-erythritol 2-phosphate = 2-C-methyl-D-erythritol 2,4-cyclic diphosphate + CMP [RHEA:23864]
Step 5 of 6: (E)-4-hydroxy-3-methylbut-2-enyl-diphosphate synthase (flavodoxin) (EC 1.17.7.3). Genes: ispG (CACET_c19920, A0A0D8I799)
  (2E)-4-hydroxy-3-methylbut-2-enyl diphosphate + oxidized [flavodoxin] + H2O + 2 H(+) = 2-C-methyl-D-erythritol 2,4-cyclic diphosphate + reduced [flavodoxin] [RHEA:43604]
Step 6 of 6: 4-hydroxy-3-methylbut-2-enyl diphosphate reductase (EC 1.17.7.4). Genes: ispH (CACET_c19500, A0A0D8IEU4)
  dimethylallyl diphosphate + 2 oxidized [2Fe-2S]-[ferredoxin] + H2O = (2E)-4-hydroxy-3-methylbut-2-enyl diphosphate + 2 reduced [2Fe-2S]-[ferredoxin] + 2 H(+) [RHEA:24825]
  isopentenyl diphosphate + 2 oxidized [2Fe-2S]-[ferredoxin] + H2O = (2E)-4-hydroxy-3-methylbut-2-enyl diphosphate + 2 reduced [2Fe-2S]-[ferredoxin] + 2 H(+) [RHEA:24488]
